Pathway: Leishmaniasis - Heterocephalus glaber (naked mole-rat)
KEGG pathway hgl05140
Organism: Heterocephalus glaber (naked mole-rat) (Eukaryotes > Animals > Mammals > Rodents)
The steps and any description are KEGG's general ones. This genome's genes are matched to them by orthology.
Class: Human Diseases > Infectious disease: parasitic

Interactions and regulation (reference wiring, genes placed by orthology)
- Key: -> activation, -| inhibition, => induced expression, =| repressed expression, --- binding, -+- dissociation, ..> indirect effect, -/- lost interaction, ... state change.
- Tlr4/Tlr2 -> Myd88
- Tlr4/Tlr2 -> Nos2 (indirect effect)
- Myd88 -> Irak1/Irak4
- Irak1/Irak4 -> Traf6
- Traf6 -> the complex of Tab1/Tab2 + Map3k7
- the complex of Tab1/Tab2 + Map3k7 -> Nfkbib/Nfkbia (phosphorylation, indirect effect)
- Nfkbib/Nfkbia -+- Nfkb1/Rela
- Nfkb1/Rela => Il1a; Il1b; Il12a/Il12b; Tnf
- Nos2 -> Nitric oxide
- Il4 -| Nos2 (indirect effect)
- Il10 -| Nos2 (indirect effect)
- C3 --- LOC106010834
- LOC106010834 -> Ptgs2 (indirect effect)
- Ptgs2 -> Prostaglandin E2
- C3 --- Itgam/Itgb2
- Itgam/Itgb2 -> Ptgs2 (indirect effect)
- Tgfb1/Tgfb2/Tgfb3 -| Nos2 (indirect effect)
- 101696611 [IGH]/101722770 [IGH] --- Fcgr1a/Fcgr2a/LOC101701607
- Fcgr1a/Fcgr2a/LOC101701607 -> Mapk11 group (Mapk11, Mapk12, Mapk13, Mapk14); Ptgs2 (indirect effect)
- Mapk11 group => Nos2; Il12a/Il12b
- Eef1a1 group (Eef1a1, Eef1a2, 101698880 [EEF1A], 101726698 [EEF1A]) -> Ptpn6
- Ptpn6 -| Mapk3/Mapk1; Jak1/Jak2 (dephosphorylation)
- Mapk3/Mapk1 -> Elk1; Jun (phosphorylation)
- Elk1 => Fos
- Jak1/Jak2 -> Stat1 (phosphorylation)
- Stat1 => Nos2; Il12a/Il12b; 101697345 [MHC2] group (101697345 [MHC2], 101698463 [MHC2], 101698840 [MHC2], 101700274 [MHC2], 101701356 [MHC2], 101702636 [MHC2], 101703821 [MHC2], BLA-DQA1, 101705012 [MHC2], 101705375 [MHC2], 101706010 [MHC2], 101706353 [MHC2])
- N-Acylsphingosine -| Prkcb
- N-Acylsphingosine -| Mapk3/Mapk1 (indirect effect)
- Prkcb -> the complex of Ncf2 + Ncf4 + Ncf1
- Prkcb -> Mapk3/Mapk1 (phosphorylation)
- the complex of Ncf2 + Ncf4 + Ncf1 -+- the complex of Cybb + Cyba
- Ifng --- the complex of Ifngr1 + Ifngr2
- the complex of Ifngr1 + Ifngr2 --- Jak1/Jak2
- the complex of Ifngr1 + Ifngr2 => Marcksl1 (indirect effect)

Genes
- Nfkb1 (101696485): nuclear factor kappa B subunit 1 [K02580]
- Nfkbib (101717375): NFKB inhibitor beta [K02581]
- Tnf (101718432): tumor necrosis factor [K03156]
- Traf6 (101697126): TNF receptor associated factor 6 [K03175; EC 2.3.2.27]
- 101698880: elongation factor 1-alpha 1 [K03231]
- Eef1a1 (101719918): eukaryotic translation elongation factor 1 alpha 1 [K03231]
- Eef1a2 (101720731): eukaryotic translation elongation factor 1 alpha 2 [K03231]
- 101726698: elongation factor 1-alpha 1 [K03231]
- C3 (101726247): complement C3 [K03990]
- LOC106010834 (106010834): complement receptor type 1-like [K04011]
- Mapk3 (101702687): mitogen-activated protein kinase 3 [K04371; EC 2.7.11.24]
- Mapk1 (101706099): mitogen-activated protein kinase 1 [K04371; EC 2.7.11.24]
- Elk1 (101725319): ELK1, ETS transcription factor [K04375]
- Fos (101718383): Fos proto-oncogene, AP-1 transcription factor subunit [K04379]
- Il1a (101703933): interleukin 1 alpha [K04383]
- Tab1 (101696480): TGF-beta activated kinase 1 (MAP3K7) binding protein 1 [K04403]
- Tab2 (101698406): TGF-beta activated kinase 1/MAP3K7 binding protein 2 [K04404]
- Map3k7 (101718269): mitogen-activated protein kinase kinase kinase 7 [K04427; EC 2.7.11.25]
- Mapk11 (101705370): mitogen-activated protein kinase 11 [K04441; EC 2.7.11.24]
- Mapk12 (101706002): mitogen-activated protein kinase 12 [K04441; EC 2.7.11.24]
- Mapk13 (101715692): mitogen-activated protein kinase 13 [K04441; EC 2.7.11.24]
- Mapk14 (106007524): mitogen-activated protein kinase 14 [K04441; EC 2.7.11.24]
- Jak2 (101717708): Janus kinase 2 [K04447; EC 2.7.10.2]
- Jun (101722197): Jun proto-oncogene, AP-1 transcription factor subunit [K04448]
- Il1b (101704309): interleukin 1 beta [K04519]
- Ifng (101700722): interferon gamma [K04687]
- Myd88 (101712637): myeloid differentiation primary response 88 [K04729]
- Irak1 (101699021): interleukin 1 receptor associated kinase 1 [K04730; EC 2.7.11.1]
- Irak4 (101698190): interleukin 1 receptor associated kinase 4 [K04733; EC 2.7.11.1]
- Nfkbia (101709256): NFKB inhibitor alpha [K04734]
- Rela (101716738): RELA proto-oncogene, NF-kB subunit [K04735]
- Ifngr1 (101709169): interferon gamma receptor 1 [K05132]
- Ifngr2 (101724858): interferon gamma receptor 2 [K05133]
- Il12a (101701392): interleukin 12A [K05406]
- Il12b (101701309): interleukin 12B [K05425]
- Il4 (101706414): interleukin 4 [K05430]
- Il10 (101708273): interleukin 10 [K05443]
- Ptpn6 (101725029): protein tyrosine phosphatase, non-receptor type 6 [K05697; EC 3.1.3.48]
- Itgb1 (101711253): integrin subunit beta 1 [K05719]
- Itgam (101719288): integrin subunit alpha M [K06461]
- LOC101701607 (101701607): low affinity immunoglobulin gamma Fc region receptor III-B [K06463]
- Itgb2 (101703921): integrin subunit beta 2 [K06464]
- Fcgr2a (101700630): Fc fragment of IgG receptor IIa [K06472]
- Itga4 (101709723): integrin subunit alpha 4 [K06483]
- Fcgr1a (101725560): high affinity immunoglobulin gamma Fc receptor I-like [K06498]
- 101697345: HLA class II histocompatibility antigen, DP beta 1 chain [K06752]
- 101698463: HLA class II histocompatibility antigen, DP alpha 1 chain [K06752]
- 101698840: HLA class II histocompatibility antigen, DO alpha chain [K06752]
- 101700274: HLA class II histocompatibility antigen, DM alpha chain [K06752]
- 101701356: HLA class II histocompatibility antigen, DM beta chain [K06752]
- 101702636: HLA class II histocompatibility antigen, DO beta chain [K06752]
- 101703821: HLA class II histocompatibility antigen, DQ beta 1 chain-like [K06752]
- BLA-DQA1 (101704667): HLA class II histocompatibility antigen, DQ alpha 1 chain [K06752]
- 101705012: HLA class II histocompatibility antigen, DRB1-4 beta chain [K06752]
- 101705375: HLA class II histocompatibility antigen, DRB1-13 beta chain-like [K06752]
- 101706010: HLA class II histocompatibility antigen, DRB1-15 beta chain-like [K06752]
- 101706353: HLA class II histocompatibility antigen, DR alpha chain [K06752]
- 101696611: putative V-set and immunoglobulin domain-containing-like protein IGHV4OR15-8 [K06856]
- 101722770: putative V-set and immunoglobulin domain-containing-like protein IGHV4OR15-8 [K06856]
- Cyba (101717043): cytochrome b-245 light chain [K08009]
- Ncf2 (101716459): neutrophil cytosolic factor 2 [K08010]
- Ncf1 (101721191): neutrophil cytosolic factor 1 [K08011]
- Ncf4 (101699188): neutrophil cytosolic factor 4 [K08012]
- Tlr2 (101724657): toll like receptor 2 [K10159]
- Tlr4 (101715916): toll like receptor 4 [K10160]
- Jak1 (101710283): Janus kinase 1 [K11217; EC 2.7.10.2]
- Stat1 (101718902): signal transducer and activator of transcription 1 [K11220]
- Ptgs2 (101704771): prostaglandin-endoperoxide synthase 2 [K11987; EC 1.14.99.1]
- Nos2 (101699617): nitric oxide synthase 2 [K13241; EC 1.14.13.39]
- Tgfb1 (101704230): transforming growth factor beta 1 [K13375]
- Tgfb2 (101707457): transforming growth factor beta 2 [K13376]
- Tgfb3 (101712904): transforming growth factor beta 3 [K13377]
- Marcksl1 (101715460): MARCKS-related protein [K13536]
- Prkcb (101722702): protein kinase C beta [K19662; EC 2.7.11.13]
- Cybb (101709509): cytochrome b-245 heavy chain [K21421; EC 1.-.-.-]
